Organism: Ananas comosus
Source: MapMan bin assignment (PLAZA 5.0)

Genes assigned to this bin (1):
- LOC109718095 (uncharacterized LOC109718095)

MapMan bin: Protein modification > glycosylation > O-linked glycosylation > serine/threonine O-linked glycosylation > O-fucosyltransferase (OFT1)
Identifier: 18.1.2.2.3
Parent bin: Protein modification > glycosylation > O-linked glycosylation > serine/threonine O-linked glycosylation
